# Vesicle trafficking > post-Golgi trafficking > coat protein recruiting > ARF-GTPase guanyl-nucleotide exchange

Organism: Solanum tuberosum
Source: MapMan bin assignment (PLAZA 5.0)

Vesicle trafficking > post-Golgi trafficking > coat protein recruiting > ARF-GTPase guanyl-nucleotide exchange > ARF-GEF factor (GBF) (3):
- LOC102584509 (ARF guanine-nucleotide exchange factor GNOM)
- LOC102600324 (ARF guanine-nucleotide exchange factor GNL2)
- LOC102602090 (ARF guanine-nucleotide exchange factor GNOM-like)

Vesicle trafficking > post-Golgi trafficking > coat protein recruiting > ARF-GTPase guanyl-nucleotide exchange > ARF-GEF factor (BIG) (1):
- LOC102582128 (brefeldin A-inhibited guanine nucleotide-exchange protein 2-like)

Identifier: 22.3.2.2
Parent bin: Vesicle trafficking > post-Golgi trafficking > coat protein recruiting
Child terms with annotated genes: Vesicle trafficking > post-Golgi trafficking > coat protein recruiting > ARF-GTPase guanyl-nucleotide exchange > ARF-GEF factor (GBF) (3); Vesicle trafficking > post-Golgi trafficking > coat protein recruiting > ARF-GTPase guanyl-nucleotide exchange > ARF-GEF factor (BIG) (1)
